Cobalamin transport and metabolism - Hylemonella gracilis
KEGG pathway hgr04980
Organism: Hylemonella gracilis (Prokaryotes > Bacteria > Betaproteobacteria > Hylemonella)
Genes are placed on KEGG's reference pathway by orthology. The organism may not use every step.
Class: Organismal Systems > Digestive system

Interactions and regulation (reference wiring, genes placed by orthology):
DW355_03390 [MMAB] activates Cob(II)alamin by binding.
Cobamide coenzyme activates DW355_11445 [MUT].
Cobamide coenzyme binds DW355_11450 [MMAA].
DW355_11450 [MMAA] binds DW355_11445 [MUT].

Genes:
DW355_03390: cob(I)yrinic acid a,c-diamide adenosyltransferase [K00798; EC 2.5.1.17]
DW355_11450: methylmalonyl Co-A mutase-associated GTPase MeaB [K07588; EC 3.6.5.-]
DW355_11445: methylmalonyl-CoA mutase [K01847; EC 5.4.99.2]
DW355_03290: 5-methyltetrahydrofolate--homocysteine methyltransferase [K00548; EC 2.1.1.13]
DW355_03270: methionine synthase [K00548; EC 2.1.1.13]
